Polypeptide chain elongation in Morganella psychrotolerans

Class: Protein biosynthesis. Proteins placed by automatic annotation (unreviewed entries).

Other members. Genes: efp (AYY18_03095, A0A1B8HNU4)
